One subsystem of Gut microbiome atlas model msp_1310, a genome-scale metabolic model of unclassified Flavonifractor (metagenomic species pangenome msp_1310): 5 reactions.
The model file names no subsystems; reactions are grouped by the subsystem or pathway that their identifiers have in BiGG, VMH, KEGG or MetaCyc, so a group may be only a fragment of its pathway.

1. 1-(5-Phospho-D-ribosyl)-ATP:pyrophosphate phosphoribosyl-transferase, EC 2.4.2.17
   ATP + PRPP => PPi + Phosphoribosyl-ATP  (cytosol)

2. L-Histidine ammonia-lyase, EC 4.3.1.3
   L-Histidine <=> NH3 + Urocanate  (cytosol)

3. 4-imidazolone-5-propanoate amidohydrolase, EC 3.5.2.7
   H2O + 4-Imidazolone-5-propanoate => N-Formimino-L-glutamate  (cytosol)

4. L-Histidinol-phosphate phosphohydrolase, EC 3.1.3.15
   H2O + L-histidinol-phosphate => Phosphate + H+ + L-Histidinol  (cytosol)

5. 5-Amino-2-oxopentanoate:2-oxoglutarate aminotransferase, EC 2.6.1.9
   2-Oxoglutarate + L-histidinol-phosphate <=> L-Glutamate + imidazole acetol-phosphate  (cytosol)

Subsystem: Histidine metabolism